# RNA processing > RNA chaperone activities

Organism: Physcomitrium patens
Source: MapMan bin assignment (PLAZA 5.0)

RNA processing > RNA chaperone activities > RNA chaperone (CSP) (6):
- LOC112282897 (cold shock protein 2)
- Pp3s42_340
- LOC112282656 (cold shock domain-containing protein 4)
- Pp3s42_344
- Pp3c5_7880
- LOC112283522 (cold shock domain-containing protein 4)

RNA processing > RNA chaperone activities > RNA chaperone (RZ1) (2):
LOC112289598, LOC112294515

RNA processing > RNA chaperone activities > RNA chaperone (LA/IRP2) (1):
LOC112274364

Identifier: 16.7
Parent bin: RNA processing
Child terms with annotated genes: RNA processing > RNA chaperone activities > RNA chaperone (CSP) (6); RNA processing > RNA chaperone activities > RNA chaperone (RZ1) (2); RNA processing > RNA chaperone activities > RNA chaperone (LA/IRP2) (1)
